Organism: Populus alba x Populus glandulosa

Ligands in cell-cell communication lists:
- Pag.A01G004303.4.v3.1: listed by PlantPhoneDB; from orthologs
- Pag.A08G001259.1.v3.1: listed by PlantPhoneDB; from orthologs
- Pag.A10G001064.8.v3.1: listed by PlantPhoneDB; from orthologs
- Pag.A14G000361.1.v3.1: listed by PlantPhoneDB; from orthologs
- Pag.A15G000656.1.v3.1: listed by PlantPhoneDB; from orthologs
- Pag.A15G000968.1.v3.1: listed by PlantPhoneDB; from orthologs
- Pag.A15G000968.2.v3.1: listed by PlantPhoneDB; from orthologs
- Pag.B01G004059.4.v3.1: listed by PlantPhoneDB; from orthologs
- Pag.B03G000617.1.v3.1: listed by PlantPhoneDB; from orthologs
- Pag.B06G001229.1.v3.1: listed by PlantPhoneDB; from orthologs
- Pag.B06G001229.2.v3.1: listed by PlantPhoneDB; from orthologs
- Pag.B06G001229.3.v3.1: listed by PlantPhoneDB; from orthologs
- Pag.B06G001229.5.v3.1: listed by PlantPhoneDB; from orthologs
- Pag.B08G001187.1.v3.1: listed by PlantPhoneDB; from orthologs
- Pag.B08G001187.2.v3.1: listed by PlantPhoneDB; from orthologs
- Pag.B10G000795.16.v3.1: listed by PlantPhoneDB; from orthologs
- Pag.B10G000795.4.v3.1: listed by PlantPhoneDB; from orthologs
- Pag.B12G001031.1.v3.1: listed by PlantPhoneDB; from orthologs
- Pag.B15G000673.1.v3.1: listed by PlantPhoneDB; from orthologs
- Pag.B15G000986.2.v3.1: listed by PlantPhoneDB; from orthologs

Receptor: Pag.B01G001692.3.v3.1